MapMan bin: Protein translocation > nucleus > nucleocytoplasmic transport > nuclear pore complex (NPC) > transmembrane ring
Species: Carpinus fangiana
Database: MapMan bin assignment (PLAZA 5.0)
Identifier: 23.5.1.1.4
Parent bin: Protein translocation > nucleus > nucleocytoplasmic transport > nuclear pore complex (NPC)
Child terms with annotated genes: Protein translocation > nucleus > nucleocytoplasmic transport > nuclear pore complex (NPC) > transmembrane ring > nucleoporin (GP210) (1); Protein translocation > nucleus > nucleocytoplasmic transport > nuclear pore complex (NPC) > transmembrane ring > nucleoporin (NDC1) (1)

Protein translocation > nucleus > nucleocytoplasmic transport > nuclear pore complex (NPC) > transmembrane ring > nucleoporin (GP210) (1):
Cfa007367

Protein translocation > nucleus > nucleocytoplasmic transport > nuclear pore complex (NPC) > transmembrane ring > nucleoporin (NDC1) (1):
- Cfa000886
